Peroxisome - Amycolatopsis rhizosphaerihabitans
KEGG pathway arhi04146
Organism: Amycolatopsis rhizosphaerihabitans (Prokaryotes > Bacteria > Actinomycetota > Amycolatopsis)
Genes are placed on KEGG's reference pathway by orthology. The organism may not use every step.
Only part of this genome's gene assignments is listed here.
Class: Cellular Processes > Transport and catabolism

Genes:
* AB5I40_21755: hydroxymethylglutaryl-CoA lyase [K01640; EC 4.1.3.4]
* nudC (AB5I40_20915): NAD+ diphosphatase [K03426; EC 3.6.1.22]
* AB5I40_31220: superoxide dismutase [K04564; EC 1.15.1.1]
